Cell cycle organisation > germline development > embryogenesis > E3 ubiquitin protein ligase (RHF)
Physcomitrium patens, MapMan bin assignment (PLAZA 5.0)

Identifier: 13.7.4.4
Parent bin: Cell cycle organisation > germline development > embryogenesis

Genes assigned to this bin (3):
- LOC112281840 (E3 ubiquitin-protein ligase RHF2A)
- LOC112290404 (E3 ubiquitin-protein ligase RHF2A)
- LOC112278020 (E3 ubiquitin-protein ligase RHF2A)
